Organism: Streptomyces radiopugnans. Proteins placed by automatic annotation (unreviewed entries).

Member. Genes: SAMN05216481_115111 (A0A1H9IW52)
  a CDP-1,2-diacyl-sn-glycerol + 1D-myo-inositol 3-phosphate = a 1,2-diacyl-sn-glycero-3-phospho-(1D-myo-inositol-3-phosphate) + CMP + H(+) [RHEA:60504]
  1,2-di-(9Z-octadecenoyl)-sn-glycero-3-cytidine-5'-diphosphate + 1D-myo-inositol 3-phosphate = 1,2-di-(9Z-octadecenoyl)-sn-glycero-3-phospho-(1D-myo-inositol-3-phosphate) + CMP + H(+) [RHEA:61216]

Pathway: phosphatidylinositol phosphate biosynthesis (phospholipid metabolism) in Streptomyces radiopugnans.
